Organism: Elizabethkingia argenteiflava. Proteins placed by automatic annotation (unreviewed entries).

Sub-pathway: D-alanine from L-alanine
Step 1 of 1: alanine racemase (EC 5.1.1.1). Genes: GNY06_09315 (A0A845PZQ8)
  L-alanine = D-alanine [RHEA:20249]

Pathway: D-alanine biosynthesis (amino-acid biosynthesis) in Elizabethkingia argenteiflava.
